MapMan bin: Solute transport > primary active transport > V-type ATPase complex > peripheral V1 subcomplex > subunit H
Species: Elaeis guineensis
Database: MapMan bin assignment (PLAZA 5.0)
Identifier: 24.1.1.2.8
Parent bin: Solute transport > primary active transport > V-type ATPase complex > peripheral V1 subcomplex

Genes assigned to this bin (2):
- p5.00_sc00006_p0152
- p5.00_sc00034_p0114
